Pathway: Sulfur metabolism - Spongiibacter nanhainus
KEGG pathway snan00920
Organism: Spongiibacter nanhainus (Prokaryotes > Bacteria > other Gammaproteobacteria > Spongiibacter)
Genes are placed on KEGG's reference pathway by orthology. The organism may not use every step.
Only part of this genome's gene assignments is listed here.
Class: Metabolism > Energy metabolism

Cysteine biosynthesis, serine => cysteine (module M00021, complete in this genome)
1. L-Serine => O-Acetyl-L-serine. L-Serine + Acetyl-CoA <=> O-Acetyl-L-serine + CoA (R00586, EC 2.3.1.30). Catalysed by serine O-acetyltransferase: cysE (I6N98_03090), cysE (I6N98_03725).
2. O-Acetyl-L-serine + Hydrogen sulfide => L-Cysteine. O-Acetyl-L-serine + Hydrogen sulfide <=> L-Cysteine + Acetate (R00897, EC 2.5.1.47). Catalysed by cysteine synthase: I6N98_05835.

Further reactions
  Sulfate <=> Adenylyl sulfate. ATP + Sulfate <=> Diphosphate + Adenylyl sulfate (R00529, EC 2.7.7.4). Catalysed by sulfate adenylyltransferase: sat (I6N98_07395).
  Adenylyl sulfate => 3'-Phosphoadenylyl sulfate. ATP + Adenylyl sulfate <=> ADP + 3'-Phosphoadenylyl sulfate (R00509, EC 2.7.1.25). Catalysed by adenylylsulfate kinase: cysC (I6N98_07390).
  3-(Methylthio)propanoyl-CoA => 3-(Methylthio)acryloyl-CoA. 3-(Methylthio)propanoyl-CoA + Acceptor <=> 3-(Methylthio)acryloyl-CoA + Reduced acceptor (R11130, EC 1.3.99.41). Catalysed by 3-(methylsulfanyl)propanoyl-CoA dehydrogenase: I6N98_03815, I6N98_11470.
  Thiosulfate => Sulfite. Thiosulfate + Cyanide ion <=> Sulfite + Thiocyanate (R01931, EC 2.8.1.1). Catalysed by thiosulfate sulfurtransferase: glpE (I6N98_07940).
  L-Methionine => S-Methyl-L-methionine. S-Adenosyl-L-methionine + L-Methionine <=> S-Adenosyl-L-homocysteine + S-Methyl-L-methionine (R00649, EC 2.1.1.12). Catalysed by methionine S-methyltransferase: I6N98_05265.
  L-Homoserine => O-Succinyl-L-homoserine. Succinyl-CoA + L-Homoserine <=> CoA + O-Succinyl-L-homoserine (R01777, EC 2.3.1.46). Catalysed by homoserine O-acetyltransferase/O-succinyltransferase: I6N98_00635.

Other genes on the map
  I6N98_16315: ABC transporter ATP-binding protein [K15555; EC 7.6.2.14]

Modules complete in this genome
  Cysteine biosynthesis, serine => cysteine (M00021)
